A KEGG organism pathway
Organism: Pseudothermotoga thermarum (Prokaryotes > Bacteria > Thermotogota > Pseudothermotoga)
Genes are placed on KEGG's reference pathway by orthology. The organism may not use every step.
Only part of this genome's gene assignments is listed here.

[Genes]
Theth_1417: thiamine biosynthesis/tRNA modification protein ThiI [K03151; EC 2.8.1.4]
Theth_0536: GTP cyclohydrolase subunit MoaC [K03637; EC 4.6.1.17]
Theth_0535: molybdenum cofactor biosynthesis protein A [K03639; EC 4.1.99.22]

Name of this pathway: Sulfur relay system - Pseudothermotoga thermarum
KEGG pathway tta04122
Class: Genetic Information Processing > Folding, sorting and degradation

Ubiquitin and ubiquitin-like proteins (Ubls) are signalling messengers that control many cellular functions, such as cell proliferation, apoptosis, and DNA repair. It is suggested that Ub-protein modification evolved from prokaryotic sulfurtransfer systems. Molybdenum cofactor (Moco) and thiamin are sulfur-containing cofactors whose biosynthesis includes a key sulfur transfer step that uses unique sulfur carrier proteins, MoaD and ThiS. Ubiquitin, MoaD, and ThiS are all structurally related proteins whose C-termini are activated through adenylation by homologous E1-like enzymes. s2T biosynthesis may share similar chemistry with Moco and thiamin synthesis. In Saccharomyces cerevisiae, Urm1 and Uba4 function as part of a ubl protein conjugation system, though they have sequence homology to bacterial sulfur-transfer enzymes and the ability to function in sulfur transfer.
